A KEGG organism pathway
Organism: Pantoea agglomerans C410P1 (Prokaryotes > Bacteria > Enterobacteria > Pantoea)
The steps and any description are KEGG's general ones. This genome's genes are matched to them by orthology.

Interactions and regulation (reference wiring, genes placed by orthology):
BEE12_02085 [iscS] activates BEE12_02070 [TST].
BEE12_02085 [iscS] activates BEE12_05540 [tusA].
BEE12_05540 [tusA] activates BEE12_04980 [tusD].
BEE12_04980 [tusD] activates BEE12_04975 [tusC] and BEE12_13720 [tusE].
BEE12_13720 [tusE] activates BEE12_14420 [mnmA] by binding.
moaD binds BEE12_13160 [moeB]/BEE12_19625 [moeZR].
moaD activates moaE.
BEE12_02085 [iscS] activates BEE12_13160 [moeB]/BEE12_19625 [moeZR].
BEE12_04970 [tusB] activates BEE12_04975 [tusC].
BEE12_02085 [iscS] activates BEE12_11505 [thiI].

Genes:
BEE12_02085: IscS subfamily cysteine desulfurase [K04487; EC 2.8.1.7]
BEE12_02070: 3-mercaptopyruvate sulfurtransferase [K01011; EC 2.8.1.1, 2.8.1.2]
BEE12_05540: sulfurtransferase TusA [K04085; EC 2.8.1.-]
BEE12_04970: sulfurtransferase TusB [K07237]
BEE12_04975: sulfurtransferase TusC [K07236]
BEE12_04980: sulfurtransferase TusD [K07235; EC 2.8.1.-]
BEE12_13720: sulfurtransferase TusE [K11179; EC 2.8.1.-]
BEE12_14420: tRNA 2-thiouridine(34) synthase MnmA [K00566; EC 2.8.1.13]
moaE (BEE12_12795): molybdenum cofactor biosynthesis protein MoaE [K03635; EC 2.8.1.12]
moaA (BEE12_12775): cyclic pyranopterin phosphate synthase [K03639; EC 4.1.99.22]
moaD (BEE12_12790): molybdopterin synthase sulfur carrier subunit [K03636]
BEE12_13160: molybdopterin-synthase adenylyltransferase MoeB [K21029; EC 2.7.7.80]
BEE12_19625: thiamine biosynthesis protein ThiF [K21147; EC 2.7.7.80, 2.7.7.-, 2.8.1.11, 2.8.1.-]
BEE12_12785: molybdenum cofactor biosynthesis protein C [K03637; EC 4.6.1.17]
BEE12_10080: molybdopterin adenylyltransferase [K03831; EC 2.7.7.75]
BEE12_12780: molybdenum cofactor biosynthesis protein B [K03638; EC 2.7.7.75]
BEE12_11505: tRNA 4-thiouridine(8) synthase ThiI [K03151; EC 2.8.1.4]
BEE12_19615: thiamine biosynthesis protein ThiS [K03154]

The pathway described above: Sulfur relay system - Pantoea agglomerans C410P1
KEGG pathway pagc04122
Class: Genetic Information Processing > Folding, sorting and degradation

Ubiquitin and ubiquitin-like proteins (Ubls) are signalling messengers that control many cellular functions, such as cell proliferation, apoptosis, and DNA repair. It is suggested that Ub-protein modification evolved from prokaryotic sulfurtransfer systems. Molybdenum cofactor (Moco) and thiamin are sulfur-containing cofactors whose biosynthesis includes a key sulfur transfer step that uses unique sulfur carrier proteins, MoaD and ThiS. Ubiquitin, MoaD, and ThiS are all structurally related proteins whose C-termini are activated through adenylation by homologous E1-like enzymes. s2T biosynthesis may share similar chemistry with Moco and thiamin synthesis. In Saccharomyces cerevisiae, Urm1 and Uba4 function as part of a ubl protein conjugation system, though they have sequence homology to bacterial sulfur-transfer enzymes and the ability to function in sulfur transfer.
